Organism: Brassica rapa
Source: MapMan bin assignment (PLAZA 5.0)

UFM1-specific protease (1):
BraA06t25013Z

MapMan bin: Protein homeostasis > ubiquitin-proteasome system > ubiquitin-fold protein deconjugation > UFM deconjugation
Identifier: 19.2.3.4
Parent bin: Protein homeostasis > ubiquitin-proteasome system > ubiquitin-fold protein deconjugation
Child terms with annotated genes: Protein homeostasis > ubiquitin-proteasome system > ubiquitin-fold protein deconjugation > UFM deconjugation > UFM1-specific protease (1)
